A KEGG organism pathway
Organism: Rhodospirillum rubrum ATCC 11170 (Prokaryotes > Bacteria > Alphaproteobacteria > Rhodospirillum)
Derived from the reference map by orthology, which does not show that the pathway is active here.

## Reaction sequence 1 (genes listed for only part of it)
1. GTP => 2,5-Diamino-6-(5-phospho-D-ribosylamino)pyrimidin-4(3H)-one. GTP + 4 H2O <=> Formate + 2,5-Diamino-6-(5-phospho-D-ribosylamino)pyrimidin-4(3H)-one + 2 Orthophosphate (R00425, EC 3.5.4.25). Catalysed by GTP cyclohydrolase II: Rru_A3637; 3,4-dihydroxy 2-butanone 4-phosphate synthase / GTP cyclohydrolase II: Rru_A1823.
2. 2,5-Diamino-6-(5-phospho-D-ribosylamino)pyrimidin-4(3H)-one => 5-Amino-6-(5'-phosphoribosylamino)uracil. 2,5-Diamino-6-(5-phospho-D-ribosylamino)pyrimidin-4(3H)-one + H2O <=> 5-Amino-6-(5'-phosphoribosylamino)uracil + Ammonia (R03459, EC 3.5.4.26). Catalysed by diaminohydroxyphosphoribosylaminopyrimidine deaminase / 5-amino-6-(5-phosphoribosylamino)uracil reductase: Rru_A1825.
3. 5-Amino-6-(5'-phosphoribosylamino)uracil => 5-Amino-6-(5'-phospho-D-ribitylamino)uracil. 5-Amino-6-(5'-phospho-D-ribitylamino)uracil + NADP+ <=> 5-Amino-6-(5'-phosphoribosylamino)uracil + NADPH + H+ (R03458, EC 1.1.1.193). Catalysed by diaminohydroxyphosphoribosylaminopyrimidine deaminase / 5-amino-6-(5-phosphoribosylamino)uracil reductase: Rru_A1825.
4. 5-Amino-6-(5'-phospho-D-ribitylamino)uracil => 5-Amino-6-(1-D-ribitylamino)uracil. Reaction R07280. No gene is listed for this step.
5. New starting compound: D-Ribulose 5-phosphate => L-3,4-Dihydroxybutan-2-one 4-phosphate. D-Ribulose 5-phosphate <=> L-3,4-Dihydroxybutan-2-one 4-phosphate + Formate (R07281, EC 4.1.99.12). Catalysed by 3,4-dihydroxy 2-butanone 4-phosphate synthase: Rru_A2197; 3,4-dihydroxy 2-butanone 4-phosphate synthase / GTP cyclohydrolase II: Rru_A1823.
6. 5-Amino-6-(1-D-ribitylamino)uracil + L-3,4-Dihydroxybutan-2-one 4-phosphate => 6,7-Dimethyl-8-(D-ribityl)lumazine. 5-Amino-6-(1-D-ribitylamino)uracil + L-3,4-Dihydroxybutan-2-one 4-phosphate <=> 6,7-Dimethyl-8-(D-ribityl)lumazine + 2 H2O + Orthophosphate (R04457, EC 2.5.1.78). Catalysed by 6,7-dimethyl-8-ribityllumazine synthase: Rru_A1822.
7. 6,7-Dimethyl-8-(D-ribityl)lumazine => Riboflavin. 2 6,7-Dimethyl-8-(D-ribityl)lumazine <=> Riboflavin + 5-Amino-6-(1-D-ribitylamino)uracil (R00066, EC 2.5.1.9). Catalysed by riboflavin synthase: Rru_A1824.
8. Riboflavin => FMN. ATP + Riboflavin <=> ADP + FMN (R00549, EC 2.7.1.26). Catalysed by riboflavin kinase / FMN adenylyltransferase: Rru_A2965.
9. FMN => FAD. ATP + FMN <=> Diphosphate + FAD (R00161, EC 2.7.7.2). Catalysed by riboflavin kinase / FMN adenylyltransferase: Rru_A2965.

## Further reactions
* Reduced FMN => Dimethylbenzimidazole. Reduced FMN + Oxygen <=> Dimethylbenzimidazole + D-Erythrose 4-phosphate + H2O (R09083, EC 1.13.11.79). Catalysed by 5,6-dimethylbenzimidazole synthase: Rru_A3536.
* Dimethylallyl phosphate + Reduced FMN => Prenylated FMNH2. Dimethylallyl phosphate + Reduced FMN <=> Prenylated FMNH2 + Orthophosphate (R11225, EC 2.5.1.129). Catalysed by flavin prenyltransferase: Rru_A2053.
* Dimethylallyl diphosphate => Dimethylallyl phosphate. Dimethylallyl diphosphate + H2O <=> Dimethylallyl phosphate + Orthophosphate (R12896, EC 3.6.1.-). Catalysed by ADP-ribose diphosphatase: Rru_A1525.

The pathway described above: Riboflavin metabolism - Rhodospirillum rubrum ATCC 11170
KEGG pathway rru00740
Class: Metabolism > Metabolism of cofactors and vitamins
